# RNA processing > organelle machinery > post-transcriptional gene expression regulation > plastidial rRNA processing factor (SOT1)

Organism: Brassica rapa
Source: MapMan bin assignment (PLAZA 5.0)

Genes assigned to this bin (1):
- BraA06t27453Z

Identifier: 16.11.5.8
Parent bin: RNA processing > organelle machinery > post-transcriptional gene expression regulation
